Organism: Ostreococcus lucimarinus. PlantSEED functional roles with their genes and reactions; genes were assigned by protein similarity to curated Arabidopsis enzymes.

Fructose-bisphosphate aldolase class I (EC 4.1.2.13)
  genes: 13796, 33820
  beta-D-Fructose 1,6-bisphosphate <=> Glycerone-phosphate + Glyceraldehyde3-phosphate
  Sedoheptulose 1,7-bisphosphate <=> Glycerone-phosphate + D-Erythrose4-phosphate
Triosephosphate isomerase (EC 5.3.1.1)
  genes: 43602, 24989, 36521
  Glyceraldehyde3-phosphate <=> Glycerone-phosphate
Sedoheptulose-1,7-bisphosphatase (EC 3.1.3.37)
  genes: 4189
  H2O + Sedoheptulose 1,7-bisphosphate => Phosphate + Sedoheptulose7-phosphate
Transketolase (EC 2.2.1.1)
  genes: 16284
  Glyceraldehyde3-phosphate + beta-D-Fructose 6-phosphate <=> D-Xylulose5-phosphate + D-Erythrose4-phosphate
  Glyceraldehyde3-phosphate + Sedoheptulose7-phosphate <=> ribose-5-phosphate + D-Xylulose5-phosphate
Ribose 5-phosphate isomerase A (EC 5.3.1.6)
  genes: 12567
  ribose-5-phosphate <=> D-Ribulose5-phosphate
Phosphoribulokinase (EC 2.7.1.19)
  genes: 45513
  ATP + D-Ribulose5-phosphate <=> ADP + H+ + D-Ribulose 1,5-bisphosphate
Protein CP12, regulation of Calvin cycle via association/dissociation of PRK/CP12/GAPDH complex
  genes: 27996, 26762
  NADP + Phosphate + Glyceraldehyde3-phosphate <=> NADPH + H+ + 1,3-Bisphospho-D-glycerate
  ATP + D-Ribulose5-phosphate <=> ADP + H+ + D-Ribulose 1,5-bisphosphate
Ribulose bisphosphate carboxylase large chain (EC 4.1.1.39)
  genes: 32608, 88029
  O2 + D-Ribulose 1,5-bisphosphate => 2 H+ + 3-Phosphoglycerate + 2-Phosphoglycolate
  H2O + CO2 + D-Ribulose 1,5-bisphosphate <=> 2 H+ + 2 3-Phosphoglycerate
Ribulose bisphosphate carboxylase small chain (EC 4.1.1.39)
  genes: 89572, 28400, 42060
  O2 + D-Ribulose 1,5-bisphosphate => 2 H+ + 3-Phosphoglycerate + 2-Phosphoglycolate
  H2O + CO2 + D-Ribulose 1,5-bisphosphate <=> 2 H+ + 2 3-Phosphoglycerate
Phosphoglycerate kinase (EC 2.7.2.3)
  genes: 46028
  ATP + 3-Phosphoglycerate <=> ADP + 1,3-Bisphospho-D-glycerate
NADPH-dependent glyceraldehyde-3-phosphate dehydrogenase (EC 1.2.1.13)
  genes: 37993, 28757
  NADP + Phosphate + Glyceraldehyde3-phosphate <=> NADPH + H+ + 1,3-Bisphospho-D-glycerate
Fructose-1,6-bisphosphatase, type I (EC 3.1.3.11)
  genes: 25840, 30353, 15350
  H2O + beta-D-Fructose 1,6-bisphosphate <=> Phosphate + beta-D-Fructose 6-phosphate
Ribulose-phosphate 3-epimerase (EC 5.1.3.1)
  genes: 41053, 17265, 32100
  D-Ribulose5-phosphate <=> D-Xylulose5-phosphate

PlantSEED subsystem: Calvin-Benson-Bassham cycle.
Class: Central Carbon
MetaCyc pathways covered: Calvin-Benson-Bassham cycle